# Protein modification > lipidation > glycophosphatidylinositol (GPI) anchor addition > GPI transamidase complex > component PIG-S

Organism: Brassica rapa
Source: MapMan bin assignment (PLAZA 5.0)

Genes assigned to this bin (1):
- BraA05t22829Z

Identifier: 18.3.4.2.2
Parent bin: Protein modification > lipidation > glycophosphatidylinositol (GPI) anchor addition > GPI transamidase complex
